Regulon: evm.TU.supercontig_26.316 targets (part 1 of 2)
Species: Carica papaya
Database: PlantRegMap
Method: promoter scan with the factor's binding motif, no further support

Genes with the motif in their promoter (1731):
evm.TU.supercontig_85.83, evm.TU.supercontig_31.108, evm.TU.supercontig_104.68, evm.TU.supercontig_65.105, evm.TU.supercontig_117.14, evm.TU.supercontig_46.87, evm.TU.supercontig_40.93, evm.TU.supercontig_92.66, evm.TU.supercontig_2461.1, evm.TU.supercontig_81.94, evm.TU.contig_39093, evm.TU.supercontig_67.27, evm.TU.supercontig_20.94, evm.TU.supercontig_456.2, evm.TU.supercontig_112.5, evm.TU.supercontig_136.18, evm.TU.supercontig_82.41, evm.TU.supercontig_5.157, evm.TU.supercontig_2.52, evm.TU.supercontig_10.172, evm.TU.supercontig_2.107, evm.TU.supercontig_44.87, evm.TU.supercontig_187.24, evm.TU.supercontig_59.45, evm.TU.supercontig_2776.1,
evm.TU.supercontig_129.59, evm.TU.supercontig_152.36, evm.TU.supercontig_2.421, evm.TU.supercontig_32.8, evm.TU.supercontig_49.132, evm.TU.supercontig_1066.1, evm.TU.supercontig_5.296, evm.TU.supercontig_29.16, evm.TU.supercontig_3.265, evm.TU.supercontig_95.13, evm.TU.supercontig_168.14, evm.TU.supercontig_92.109, evm.TU.supercontig_158.6, evm.TU.supercontig_4.11, gevm.TU.contig_29031.2, evm.TU.supercontig_50.91, evm.TU.supercontig_341.3, evm.TU.supercontig_11.75, evm.TU.supercontig_42.52, evm.TU.contig_37112, evm.TU.supercontig_34.43, evm.TU.supercontig_86.59, evm.TU.supercontig_1.139, evm.TU.supercontig_527.2, evm.TU.supercontig_136.75,
gevm.TU.contig_30463.5, evm.TU.supercontig_26.176, evm.TU.contig_35152, evm.TU.supercontig_228.17, evm.TU.supercontig_1889.2, evm.TU.supercontig_106.78, gevm.TU.contig_25278.3, evm.TU.supercontig_3.226, evm.TU.supercontig_107.75, evm.TU.supercontig_36.61, evm.TU.supercontig_1.112, evm.TU.supercontig_70.42, evm.TU.supercontig_196.1, evm.TU.supercontig_1218.1, evm.TU.supercontig_327.2, evm.TU.contig_42410, evm.TU.supercontig_56.108, evm.TU.supercontig_19.226, evm.TU.supercontig_48.223, gevm.TU.contig_23646.6, evm.TU.contig_39138, evm.TU.supercontig_109.11, evm.TU.supercontig_21.11, evm.TU.contig_36179, evm.TU.supercontig_61.1,
evm.TU.supercontig_55.113, evm.TU.supercontig_58.126, evm.TU.supercontig_155.5, evm.TU.supercontig_9.162, evm.TU.supercontig_543.3, evm.TU.supercontig_2.58, evm.TU.supercontig_462.5, evm.TU.contig_39057, evm.TU.supercontig_199.12, evm.TU.supercontig_13.298, evm.TU.contig_44218, evm.TU.supercontig_52.142, evm.TU.supercontig_188.22, evm.TU.supercontig_101.46, evm.TU.supercontig_162.8, evm.TU.supercontig_6.288, gevm.TU.contig_32694.2, evm.TU.supercontig_99.65, evm.TU.supercontig_92.98, evm.TU.supercontig_6.343, evm.TU.supercontig_77.66, evm.TU.supercontig_182.6, evm.TU.supercontig_58.119, evm.TU.supercontig_109.33, evm.TU.supercontig_14.65,
evm.TU.supercontig_3.514, evm.TU.contig_33459, evm.TU.supercontig_23.94, evm.TU.contig_30379, evm.TU.supercontig_24.95, evm.TU.supercontig_5.12, evm.TU.supercontig_20.195, evm.TU.supercontig_26.205, evm.TU.supercontig_9.224, evm.TU.supercontig_9.318, evm.TU.contig_31191, evm.TU.contig_31283, evm.TU.supercontig_124.53, evm.TU.supercontig_6.284, evm.TU.supercontig_17.152, evm.TU.supercontig_72.65, evm.TU.supercontig_22.57, evm.TU.supercontig_56.95, evm.TU.supercontig_160.32, evm.TU.supercontig_87.43, evm.TU.supercontig_95.10, evm.TU.supercontig_23.129, evm.TU.supercontig_16.78, evm.TU.supercontig_32.149, evm.TU.supercontig_173.37,
gevm.TU.contig_39722.1, evm.TU.supercontig_22.52, evm.TU.supercontig_12.102, evm.TU.supercontig_85.51, evm.TU.supercontig_3863.1, evm.TU.supercontig_53.114, evm.TU.supercontig_165.34, evm.TU.supercontig_88.41, evm.TU.supercontig_566.3, evm.TU.supercontig_113.19, evm.TU.supercontig_51.89, evm.TU.supercontig_52.115, evm.TU.supercontig_3189.1, evm.TU.supercontig_200.12, evm.TU.supercontig_46.184, evm.TU.supercontig_33.164, evm.TU.supercontig_114.44, evm.TU.supercontig_26.308, evm.TU.contig_36210, evm.TU.supercontig_81.50, evm.TU.supercontig_131.15, evm.TU.contig_40554, evm.TU.supercontig_3209.1, evm.TU.supercontig_544.1, evm.TU.supercontig_175.23,
evm.TU.supercontig_25.24, evm.TU.supercontig_64.4, evm.TU.supercontig_2.350, evm.TU.supercontig_14.157, evm.TU.supercontig_33.97, evm.TU.supercontig_39.21, evm.TU.supercontig_336.2, evm.TU.supercontig_15.105, evm.TU.supercontig_17.26, evm.TU.supercontig_13.241, evm.TU.supercontig_81.111, gevm.TU.contig_30706.1, evm.TU.supercontig_4.100, evm.TU.supercontig_9.112, evm.TU.supercontig_62.113, evm.TU.supercontig_119.6, evm.TU.supercontig_43.64, evm.TU.supercontig_121.3, evm.TU.supercontig_8.286, evm.TU.contig_36310, evm.TU.supercontig_125.6, evm.TU.contig_45444, evm.TU.supercontig_79.63, evm.TU.supercontig_20.45, evm.TU.supercontig_3.35,
evm.TU.supercontig_136.54, evm.TU.supercontig_147.23, evm.TU.supercontig_277.9, evm.TU.supercontig_155.32, evm.TU.supercontig_187.12, evm.TU.supercontig_125.55, evm.TU.supercontig_36.103, evm.TU.supercontig_21.180, evm.TU.supercontig_77.79, evm.TU.supercontig_37.212, evm.TU.contig_39365, evm.TU.supercontig_20.220, evm.TU.supercontig_14.133, evm.TU.supercontig_1.106, evm.TU.supercontig_89.56, evm.TU.supercontig_535.3, evm.TU.supercontig_679.1, evm.TU.supercontig_92.69, evm.TU.supercontig_2.351, evm.TU.supercontig_152.69, evm.TU.supercontig_59.10, evm.TU.supercontig_26.55, evm.TU.supercontig_3.232, evm.TU.supercontig_6.383, evm.TU.supercontig_34.207,
evm.TU.supercontig_98.2, evm.TU.supercontig_311.10, evm.TU.supercontig_124.52, evm.TU.supercontig_193.13, evm.TU.supercontig_98.27, evm.TU.supercontig_63.45, evm.TU.supercontig_65.24, evm.TU.supercontig_66.12, evm.TU.supercontig_2.349, evm.TU.supercontig_84.114, evm.TU.contig_45109, evm.TU.contig_25391, evm.TU.supercontig_89.10, evm.TU.supercontig_52.125, evm.TU.supercontig_29.77, evm.TU.supercontig_140.55, evm.TU.supercontig_113.47, evm.TU.supercontig_53.164, evm.TU.supercontig_11.158, evm.TU.supercontig_9.284, evm.TU.supercontig_131.72, evm.TU.supercontig_2.111, evm.TU.supercontig_4.37, evm.TU.supercontig_20.16, evm.TU.supercontig_19.238,
evm.TU.supercontig_30.127, evm.TU.supercontig_128.28, evm.TU.supercontig_9.216, evm.TU.supercontig_58.56, evm.TU.supercontig_125.22, evm.TU.contig_41441, evm.TU.supercontig_74.11, evm.TU.contig_39725, evm.TU.supercontig_8.58, evm.TU.supercontig_71.12, evm.TU.supercontig_48.42, gevm.TU.contig_38155.2, evm.TU.supercontig_116.76, evm.TU.supercontig_71.35, evm.TU.supercontig_42.125, evm.TU.supercontig_483.4, evm.TU.supercontig_8.11, evm.TU.supercontig_44.13, evm.TU.supercontig_200.26, evm.TU.supercontig_996.2, evm.TU.supercontig_20.102, evm.TU.supercontig_190.22, gevm.TU.contig_28586.4, evm.TU.supercontig_190.28, evm.TU.supercontig_73.48,
evm.TU.supercontig_137.22, evm.TU.supercontig_88.52, evm.TU.supercontig_81.134, evm.TU.supercontig_52.76, evm.TU.supercontig_119.28, evm.TU.supercontig_3248.1, evm.TU.supercontig_2511.1, evm.TU.supercontig_34.108, evm.TU.supercontig_1655.2, evm.TU.supercontig_30.158, evm.TU.supercontig_168.6, evm.TU.supercontig_157.51, evm.TU.supercontig_19.258, evm.TU.supercontig_43.105, evm.TU.supercontig_2026.1, evm.TU.supercontig_32.16, evm.TU.supercontig_23.51, evm.TU.supercontig_61.25, evm.TU.contig_43572, evm.TU.contig_36105, evm.TU.supercontig_1142.2, evm.TU.supercontig_157.56, evm.TU.supercontig_19.56, evm.TU.supercontig_28.102, evm.TU.supercontig_14.88,
evm.TU.supercontig_1.75, evm.TU.supercontig_27.14, evm.TU.supercontig_2204.1, evm.TU.supercontig_10.108, evm.TU.supercontig_103.67, evm.TU.supercontig_46.107, evm.TU.supercontig_120.3, evm.TU.supercontig_3.174, evm.TU.supercontig_9.1, evm.TU.supercontig_1192.1, evm.TU.supercontig_911.2, evm.TU.supercontig_87.102, evm.TU.supercontig_47.77, evm.TU.supercontig_423.5, evm.TU.supercontig_208.4, evm.TU.supercontig_225.6, evm.TU.supercontig_138.34, evm.TU.supercontig_4.212, evm.TU.supercontig_3.245, evm.TU.supercontig_8.195, evm.TU.supercontig_28.77, evm.TU.supercontig_122.15, evm.TU.supercontig_187.8, evm.TU.supercontig_20.39, evm.TU.supercontig_16.55,
evm.TU.supercontig_107.19, evm.TU.supercontig_6.205, evm.TU.supercontig_118.35, evm.TU.supercontig_94.69, gevm.TU.contig_23646.2, evm.TU.supercontig_59.130, evm.TU.supercontig_103.76, evm.TU.supercontig_1.263, evm.TU.supercontig_81.160, evm.TU.supercontig_450.4, evm.TU.supercontig_23.62, evm.TU.supercontig_115.52, evm.TU.contig_45708, evm.TU.supercontig_13.66, gevm.TU.contig_23646.1, evm.TU.supercontig_74.55, gevm.TU.contig_30829.1, evm.TU.supercontig_397.8, evm.TU.supercontig_43.130, evm.TU.supercontig_64.121, evm.TU.supercontig_3064.1, evm.TU.supercontig_173.10, gevm.TU.contig_29350.2, evm.TU.supercontig_102.40, evm.TU.supercontig_112.94,
evm.TU.supercontig_1498.1, evm.TU.supercontig_191.1, evm.TU.supercontig_2.3, evm.TU.supercontig_887.2, evm.TU.supercontig_107.110, evm.TU.supercontig_549.4, evm.TU.supercontig_236.2, evm.TU.supercontig_16.82, evm.TU.supercontig_41.70, evm.TU.supercontig_2.60, evm.TU.supercontig_148.4, evm.TU.supercontig_50.52, evm.TU.supercontig_1.17, evm.TU.supercontig_589.1, evm.TU.supercontig_99.27, evm.TU.supercontig_1.317, evm.TU.supercontig_4.22, evm.TU.supercontig_69.93, gevm.TU.contig_32101.2, evm.TU.supercontig_26.121, evm.TU.supercontig_97.78, evm.TU.supercontig_160.17, evm.TU.supercontig_37.143, evm.TU.supercontig_132.21, evm.TU.supercontig_48.176,
evm.TU.supercontig_81.85, evm.TU.supercontig_39.86, evm.TU.supercontig_46.128, evm.TU.supercontig_151.38, gevm.TU.contig_27218.3, evm.TU.supercontig_183.29, evm.TU.supercontig_39.47, evm.TU.supercontig_24.58, evm.TU.supercontig_104.6, evm.TU.supercontig_82.78, evm.TU.supercontig_37.49, evm.TU.contig_43820, gevm.TU.contig_25723.1, evm.TU.supercontig_13.16, evm.TU.contig_33001, evm.TU.supercontig_23.156, evm.TU.supercontig_54.25, evm.TU.supercontig_19.142, evm.TU.supercontig_1.15, evm.TU.supercontig_173.27, evm.TU.supercontig_95.35, evm.TU.supercontig_370.6, evm.TU.supercontig_20.150, evm.TU.supercontig_55.15, evm.TU.supercontig_13.262,
evm.TU.supercontig_29.17, evm.TU.supercontig_5.344, evm.TU.supercontig_45.15, evm.TU.supercontig_44.78, gevm.TU.contig_28202.1, evm.TU.supercontig_34.91, evm.TU.supercontig_3.421, evm.TU.supercontig_3566.1, evm.TU.supercontig_50.125, evm.TU.supercontig_169.3, evm.TU.supercontig_78.70, evm.TU.supercontig_80.77, evm.TU.supercontig_44.67, evm.TU.supercontig_3964.1, evm.TU.supercontig_117.9, evm.TU.supercontig_66.56, evm.TU.supercontig_135.43, evm.TU.supercontig_1.430, evm.TU.supercontig_86.11, evm.TU.supercontig_34.201, evm.TU.contig_47774, evm.TU.supercontig_79.48, evm.TU.supercontig_347.9, evm.TU.supercontig_36.110, evm.TU.supercontig_103.20,
evm.TU.supercontig_4.108, evm.TU.supercontig_11.28, evm.TU.supercontig_113.56, evm.TU.supercontig_28.72, evm.TU.supercontig_103.93, evm.TU.supercontig_33.39, evm.TU.supercontig_46.175, evm.TU.contig_33229, evm.TU.supercontig_26.204, gevm.TU.contig_28289.2, evm.TU.supercontig_1.54, evm.TU.supercontig_143.8, evm.TU.supercontig_3.321, evm.TU.supercontig_12.19, evm.TU.supercontig_78.60, evm.TU.supercontig_25.2, evm.TU.supercontig_110.45, evm.TU.supercontig_148.5, evm.TU.supercontig_6.81, evm.TU.contig_38314, evm.TU.supercontig_8.140, evm.TU.supercontig_0.110, evm.TU.supercontig_75.70, evm.TU.supercontig_198.9, evm.TU.supercontig_117.67,
evm.TU.supercontig_91.27, evm.TU.supercontig_185.5, evm.TU.supercontig_48.172, evm.TU.supercontig_18.229, evm.TU.supercontig_47.45, evm.TU.supercontig_54.13, evm.TU.supercontig_12.304, evm.TU.supercontig_32.51, evm.TU.supercontig_336.3, evm.TU.supercontig_77.105, evm.TU.supercontig_55.55, evm.TU.supercontig_83.77, evm.TU.supercontig_10.88, evm.TU.supercontig_113.57, evm.TU.supercontig_263.5, evm.TU.supercontig_116.19, evm.TU.supercontig_25.104, evm.TU.supercontig_5.187, evm.TU.supercontig_4741.1, evm.TU.supercontig_26.29, evm.TU.supercontig_81.168, evm.TU.supercontig_1.109, evm.TU.supercontig_449.2, evm.TU.supercontig_2087.1, evm.TU.supercontig_17.29,
evm.TU.supercontig_113.43, evm.TU.supercontig_23.99, evm.TU.supercontig_37.54, evm.TU.supercontig_44.65, evm.TU.supercontig_44.122, evm.TU.supercontig_317.4, evm.TU.supercontig_163.30, evm.TU.supercontig_27.25, evm.TU.supercontig_92.4, evm.TU.supercontig_3.12, evm.TU.supercontig_136.17, evm.TU.supercontig_13.281, evm.TU.supercontig_99.53, evm.TU.supercontig_836.3, evm.TU.contig_32618, evm.TU.supercontig_23.21, evm.TU.supercontig_66.109, evm.TU.supercontig_189.34, evm.TU.supercontig_70.103, evm.TU.supercontig_29.8, evm.TU.supercontig_61.33, evm.TU.supercontig_47.7, evm.TU.supercontig_19.172, evm.TU.supercontig_8.156, evm.TU.supercontig_20.153,
evm.TU.supercontig_130.17, evm.TU.contig_44539, evm.TU.supercontig_10.9, evm.TU.supercontig_42.65, evm.TU.supercontig_189.15, evm.TU.supercontig_418.2, evm.TU.supercontig_1.11, evm.TU.supercontig_91.14, evm.TU.supercontig_5.345, evm.TU.supercontig_132.73, evm.TU.supercontig_183.35, evm.TU.supercontig_150.50, evm.TU.supercontig_1.376, evm.TU.supercontig_142.27, evm.TU.supercontig_37.132, evm.TU.supercontig_25.123, evm.TU.supercontig_72.31, evm.TU.supercontig_527.4, evm.TU.contig_34479, evm.TU.supercontig_706.2, evm.TU.supercontig_42.180, evm.TU.contig_31711, evm.TU.supercontig_115.54, evm.TU.supercontig_1691.1, evm.TU.supercontig_80.52,
evm.TU.supercontig_92.53, evm.TU.supercontig_48.87, evm.TU.supercontig_5.338, evm.TU.supercontig_157.50, evm.TU.supercontig_3.246, evm.TU.supercontig_103.51, evm.TU.supercontig_1470.1, gevm.TU.contig_32484.1, evm.TU.supercontig_1782.1, evm.TU.supercontig_128.45, evm.TU.supercontig_211.4, evm.TU.supercontig_128.52, evm.TU.supercontig_543.2, evm.TU.supercontig_16.49, evm.TU.supercontig_20.188, evm.TU.supercontig_17.191, evm.TU.supercontig_13.62, evm.TU.supercontig_238.5, evm.TU.supercontig_2057.1, evm.TU.supercontig_760.2, evm.TU.supercontig_15.41, evm.TU.supercontig_103.84, evm.TU.supercontig_29.147, evm.TU.supercontig_80.82, evm.TU.supercontig_12.145,
evm.TU.supercontig_106.62, evm.TU.supercontig_43.147, evm.TU.supercontig_16.90, evm.TU.supercontig_16.45, evm.TU.supercontig_131.16, evm.TU.supercontig_30.39, evm.TU.supercontig_1347.1, evm.TU.supercontig_314.1, evm.TU.supercontig_77.21, evm.TU.contig_46309, evm.TU.supercontig_6.331, evm.TU.supercontig_134.1, evm.TU.supercontig_21.241, evm.TU.supercontig_70.88, evm.TU.supercontig_104.17, evm.TU.supercontig_371.4, evm.TU.supercontig_55.44, evm.TU.supercontig_1.59, evm.TU.supercontig_132.70, evm.TU.supercontig_14.35, evm.TU.supercontig_228.7, evm.TU.supercontig_96.35, evm.TU.supercontig_631.6, evm.TU.supercontig_38.69, evm.TU.supercontig_3.170,
evm.TU.supercontig_4.144, evm.TU.contig_47708, evm.TU.supercontig_14.156, evm.TU.supercontig_184.15, evm.TU.supercontig_900.2, evm.TU.supercontig_2.341, evm.TU.supercontig_58.116, evm.TU.supercontig_146.9, evm.TU.supercontig_37.81, evm.TU.supercontig_0.145, evm.TU.supercontig_7.157, evm.TU.supercontig_148.21, evm.TU.supercontig_7.178, evm.TU.contig_38719, evm.TU.supercontig_89.42, evm.TU.supercontig_104.108, evm.TU.supercontig_112.88, evm.TU.supercontig_56.41, evm.TU.supercontig_140.44, evm.TU.supercontig_84.42, evm.TU.supercontig_89.38, evm.TU.supercontig_65.104, evm.TU.supercontig_247.1, evm.TU.supercontig_727.2, evm.TU.supercontig_6.287,
evm.TU.supercontig_36.202, evm.TU.supercontig_107.104, evm.TU.supercontig_74.12, evm.TU.supercontig_57.66, evm.TU.supercontig_1.130, evm.TU.supercontig_115.16, evm.TU.supercontig_513.4, evm.TU.supercontig_173.5, evm.TU.supercontig_13.161, evm.TU.supercontig_36.153, evm.TU.supercontig_18.120, evm.TU.supercontig_9.165, evm.TU.supercontig_119.71, evm.TU.supercontig_151.29, evm.TU.supercontig_9.83, evm.TU.contig_48213, evm.TU.supercontig_120.14, evm.TU.supercontig_152.37, evm.TU.supercontig_29.90, evm.TU.supercontig_75.126, evm.TU.supercontig_3.54, evm.TU.supercontig_65.135, evm.TU.supercontig_3.464, evm.TU.supercontig_35.42, evm.TU.supercontig_112.4,
evm.TU.supercontig_64.106, evm.TU.supercontig_15.84, evm.TU.supercontig_15.127, evm.TU.supercontig_25.99, evm.TU.supercontig_111.16, evm.TU.supercontig_2529.1, evm.TU.supercontig_9.334, evm.TU.supercontig_106.42, evm.TU.supercontig_200.35, gevm.TU.contig_26343.6, evm.TU.supercontig_43.109, evm.TU.supercontig_187.1, evm.TU.supercontig_249.2, evm.TU.supercontig_0.59, evm.TU.supercontig_30.40, evm.TU.supercontig_559.2, evm.TU.supercontig_6.277, evm.TU.supercontig_2573.2, evm.TU.supercontig_5.246, evm.TU.supercontig_131.88, evm.TU.supercontig_56.27, evm.TU.supercontig_37.170, evm.TU.supercontig_4214.1, evm.TU.supercontig_71.38, evm.TU.supercontig_540.2,
evm.TU.supercontig_19.111, evm.TU.supercontig_20.233, evm.TU.supercontig_2.2, evm.TU.supercontig_475.2, evm.TU.supercontig_52.172, evm.TU.supercontig_33.10, evm.TU.supercontig_120.45, evm.TU.supercontig_14.178, gevm.TU.contig_23646.4, evm.TU.supercontig_71.52, evm.TU.supercontig_175.15, evm.TU.contig_39939, evm.TU.supercontig_84.51, evm.TU.supercontig_81.124, evm.TU.contig_45081, evm.TU.supercontig_18.82, evm.TU.supercontig_700.4, evm.TU.supercontig_1.392, evm.TU.supercontig_5.94, evm.TU.supercontig_122.30, evm.TU.supercontig_80.101, evm.TU.contig_46502, evm.TU.supercontig_155.8, evm.TU.contig_23646, evm.TU.supercontig_57.70,
evm.TU.supercontig_18.232, evm.TU.contig_36011, evm.TU.supercontig_147.24, evm.TU.supercontig_65.128, evm.TU.supercontig_51.91, evm.TU.supercontig_1.152, evm.TU.supercontig_2.51, evm.TU.supercontig_72.56, evm.TU.contig_41259, evm.TU.supercontig_14.30, evm.TU.supercontig_142.52, evm.TU.supercontig_81.29, evm.TU.supercontig_74.90, evm.TU.supercontig_3946.3, evm.TU.supercontig_81.138, evm.TU.supercontig_170.13, evm.TU.contig_45361, evm.TU.supercontig_81.147, evm.TU.supercontig_42.67, evm.TU.supercontig_26.290, evm.TU.supercontig_2946.1, evm.TU.supercontig_53.113, gevm.TU.contig_45082.1, evm.TU.supercontig_67.54, evm.TU.supercontig_135.30,
evm.TU.supercontig_208.7, evm.TU.supercontig_3.269, evm.TU.supercontig_787.2, evm.TU.contig_32259, evm.TU.supercontig_32.140, evm.TU.supercontig_32.90, evm.TU.supercontig_215.3, evm.TU.supercontig_60.69, evm.TU.supercontig_1.411, evm.TU.supercontig_48.26, evm.TU.contig_45617, evm.TU.supercontig_51.128, evm.TU.supercontig_26.292, evm.TU.supercontig_10.13, evm.TU.supercontig_1.320, evm.TU.supercontig_99.57, evm.TU.supercontig_10.64, evm.TU.supercontig_38.63, evm.TU.supercontig_53.135, evm.TU.contig_42166, evm.TU.supercontig_2.357, evm.TU.supercontig_83.67, evm.TU.supercontig_113.59, evm.TU.supercontig_113.65, evm.TU.contig_34074,
evm.TU.supercontig_12.262, evm.TU.supercontig_5.214, evm.TU.contig_35504, evm.TU.supercontig_119.24, evm.TU.supercontig_17.77, evm.TU.supercontig_9.239, evm.TU.supercontig_92.90, evm.TU.supercontig_10.250, evm.TU.supercontig_410.2, evm.TU.supercontig_34.193, evm.TU.supercontig_34.116, evm.TU.supercontig_24.34, evm.TU.supercontig_139.3, evm.TU.supercontig_21.127, evm.TU.supercontig_68.11, evm.TU.supercontig_15.38, evm.TU.supercontig_20.117, evm.TU.supercontig_51.46, evm.TU.supercontig_178.18, evm.TU.supercontig_29.116, evm.TU.supercontig_106.5, evm.TU.supercontig_20.35, evm.TU.supercontig_1088.2, evm.TU.supercontig_27.138, evm.TU.supercontig_394.2,
evm.TU.supercontig_1.166, evm.TU.contig_43016, evm.TU.supercontig_670.2, evm.TU.supercontig_625.3, evm.TU.supercontig_228.6, evm.TU.supercontig_4.96, evm.TU.supercontig_15.126, evm.TU.supercontig_127.15, evm.TU.supercontig_26.88, evm.TU.supercontig_37.41, evm.TU.supercontig_282.3, evm.TU.supercontig_28.52, evm.TU.supercontig_234.15, evm.TU.supercontig_2660.1, evm.TU.supercontig_130.69, evm.TU.supercontig_184.33, evm.TU.supercontig_10.262, gevm.TU.contig_28125.3, gevm.TU.contig_25049.3, evm.TU.supercontig_1128.1, evm.TU.supercontig_26.133, evm.TU.contig_40165, evm.TU.supercontig_21.17, evm.TU.contig_44173, evm.TU.supercontig_114.1,
evm.TU.supercontig_14.27, evm.TU.supercontig_17.133, evm.TU.supercontig_38.37, evm.TU.supercontig_289.2, evm.TU.supercontig_51.108, evm.TU.supercontig_42.121, evm.TU.supercontig_175.25, evm.TU.supercontig_1.76, evm.TU.supercontig_71.40, evm.TU.supercontig_12.55, evm.TU.supercontig_17.61, evm.TU.supercontig_77.65, evm.TU.contig_29070, evm.TU.supercontig_22.2, evm.TU.supercontig_62.153, evm.TU.contig_31003, evm.TU.supercontig_22.13, evm.TU.supercontig_49.68, evm.TU.contig_36543, evm.TU.supercontig_7.147, evm.TU.supercontig_92.31, evm.TU.supercontig_6.101, evm.TU.supercontig_48.192, evm.TU.supercontig_99.6, evm.TU.supercontig_3.149,
evm.TU.supercontig_106.111, evm.TU.supercontig_56.70, evm.TU.supercontig_21.240, evm.TU.supercontig_163.3, evm.TU.supercontig_13.217, evm.TU.supercontig_3407.1, evm.TU.supercontig_2782.1, evm.TU.supercontig_5.62, evm.TU.supercontig_27.2, evm.TU.supercontig_2586.1, evm.TU.supercontig_84.45, evm.TU.supercontig_2600.1, evm.TU.supercontig_72.57, evm.TU.contig_46221, evm.TU.supercontig_31.113, evm.TU.supercontig_25.139, evm.TU.supercontig_85.37, evm.TU.supercontig_23.5, evm.TU.supercontig_193.4, evm.TU.supercontig_1059.4, evm.TU.supercontig_12.306, evm.TU.supercontig_37.42, gevm.TU.contig_28384.3, evm.TU.supercontig_470.3, evm.TU.supercontig_92.34,
evm.TU.supercontig_114.39, evm.TU.supercontig_77.24, evm.TU.supercontig_64.34, evm.TU.supercontig_26.110, evm.TU.supercontig_114.24, evm.TU.supercontig_865.1, evm.TU.supercontig_197.18, evm.TU.supercontig_9.324, evm.TU.supercontig_104.79, evm.TU.supercontig_2.160, evm.TU.supercontig_6.53, evm.TU.supercontig_13.110, evm.TU.supercontig_92.7, evm.TU.supercontig_95.37, evm.TU.supercontig_54.7, evm.TU.supercontig_34.194, evm.TU.supercontig_39.13, evm.TU.supercontig_75.125, evm.TU.supercontig_1.313, evm.TU.supercontig_90.47, evm.TU.supercontig_5.9, evm.TU.contig_45808, evm.TU.supercontig_22.60, evm.TU.supercontig_56.117, evm.TU.supercontig_56.90,
evm.TU.supercontig_6.119, evm.TU.supercontig_2.104, evm.TU.supercontig_34.100, evm.TU.supercontig_26.265, evm.TU.supercontig_3.40, evm.TU.supercontig_59.121, evm.TU.supercontig_1.186, evm.TU.supercontig_19.39, evm.TU.supercontig_19.36, evm.TU.supercontig_138.48, evm.TU.supercontig_837.3, evm.TU.supercontig_113.16, evm.TU.supercontig_527.1, evm.TU.supercontig_12.118, evm.TU.supercontig_55.174, evm.TU.supercontig_70.39, evm.TU.supercontig_126.16, evm.TU.supercontig_6.50, evm.TU.supercontig_711.2, evm.TU.supercontig_177.2, evm.TU.supercontig_32.153, evm.TU.supercontig_52.51, evm.TU.supercontig_205.12, evm.TU.supercontig_26.294, evm.TU.supercontig_21.2,
evm.TU.supercontig_81.62, evm.TU.supercontig_13.104, evm.TU.supercontig_153.17, evm.TU.supercontig_131.68, evm.TU.supercontig_13.8, evm.TU.contig_26744, evm.TU.supercontig_44.136, evm.TU.supercontig_12.248, evm.TU.supercontig_1040.2, evm.TU.supercontig_233.20, evm.TU.supercontig_18.36, evm.TU.contig_36532, evm.TU.supercontig_2658.1, evm.TU.supercontig_116.88, evm.TU.supercontig_132.12, evm.TU.supercontig_126.53, evm.TU.supercontig_27.39, evm.TU.supercontig_13.203, evm.TU.supercontig_116.71, evm.TU.supercontig_103.65, evm.TU.supercontig_55.13, evm.TU.supercontig_33.101, evm.TU.contig_43668, evm.TU.supercontig_20.81, evm.TU.supercontig_80.42
